Pathway: Nucleotide excision repair - Empedobacter haloabium
KEGG pathway ehb03420
Organism: Empedobacter haloabium (Prokaryotes > Bacteria > Betaproteobacteria > unclassified Telluria group)
Derived from the reference map by orthology, which does not show that the pathway is active here.
Class: Genetic Information Processing > Replication and repair

Genes:
- mfd (E7V67_012135): transcription-repair coupling factor [K03723; EC 5.6.2.4]
- uvrA (E7V67_016505): excinuclease ABC subunit UvrA [K03701]
- uvrA (E7V67_025940): excinuclease ABC subunit UvrA [K03701]
- uvrB (E7V67_018840): excinuclease ABC subunit UvrB [K03702]
- uvrC (E7V67_017170): excinuclease ABC subunit UvrC [K03703]
- E7V67_003585: 3'-5' exonuclease [K03657; EC 5.6.2.4]
- E7V67_004000: ATP-dependent helicase [K03657; EC 5.6.2.4]
- E7V67_022620: ATP-dependent DNA helicase [K03657; EC 5.6.2.4]
- polA (E7V67_003605): DNA polymerase I [K02335; EC 2.7.7.7]
- ligA (E7V67_015525): NAD-dependent DNA ligase LigA [K01972; EC 6.5.1.2]
- E7V67_009450: ATP-dependent DNA helicase [K10844; EC 5.6.2.3]
